A KEGG organism pathway
Organism: Rhodophyticola porphyridii (Prokaryotes > Bacteria > Alphaproteobacteria > Rhodophyticola)
Projected from a reference pathway through KEGG orthologs, so not all of it need apply to this organism.
Only part of this genome's gene assignments is listed here.

[Reactions]
Nitrate <=> Nitrite. Nitrite + Acceptor + H2O <=> Nitrate + Reduced acceptor (R00798, EC 1.7.99.-). Catalysed by nitrate reductase / nitrite oxidoreductase, beta subunit: narH (ABWH90_01865); nitrate reductase gamma subunit: narI (ABWH90_01855).
Nitrate => Nitrite. Nitrate + Hydroquinone <=> Nitrite + Quinone + H2O (R09497, EC 1.7.5.1). Catalysed by nitrate reductase / nitrite oxidoreductase, beta subunit: narH; nitrate reductase gamma subunit: narI.
L-Glutamate <=> Ammonia. L-Glutamate + NADP+ + H2O <=> 2-Oxoglutarate + Ammonia + NADPH + H+ (R00248, EC 1.4.1.13). Catalysed by glutamate synthase (NADPH) large chain: gltB (ABWH90_16830); glutamate synthase (NADPH) small chain: ABWH90_16845.
L-Glutamine => L-Glutamate. 2 L-Glutamate + NADP+ <=> L-Glutamine + 2-Oxoglutarate + NADPH + H+ (R00114, EC 1.4.1.13). Catalysed by glutamate synthase (NADPH) large chain: gltB; glutamate synthase (NADPH) small chain: ABWH90_16845.

This pathway is Nitrogen metabolism - Rhodophyticola porphyridii.
KEGG pathway rpoh00910
Class: Metabolism > Energy metabolism
